Fatty acid biosynthesis in Rickettsia peacockii str. Rustic

Class: Lipid metabolism. Proteins placed by automatic annotation (unreviewed entries).

Member: enoyl-[acyl-carrier-protein] reductase (NADH) (EC 1.3.1.9). Genes: RPR_06795 (C4K2N7)
  a 2,3-saturated acyl-[ACP] + NAD(+) = a (2E)-enoyl-[ACP] + NADH + H(+) [RHEA:10240]
Member: beta-ketoacyl-[acyl-carrier-protein] synthase III (EC 2.3.1.180). Genes: fabH (RPR_03010, C4K1E2)
  malonyl-[ACP] + acetyl-CoA + H(+) = 3-oxobutanoyl-[ACP] + CO2 + CoA [RHEA:12080]
Member: 3-oxoacyl-[acyl-carrier-protein] reductase (EC 1.1.1.100). Genes: fabG (RPR_03080, C4K1F4)
  a (3R)-hydroxyacyl-[ACP] + NADP(+) = a 3-oxoacyl-[ACP] + NADPH + H(+) [RHEA:17397]
Member: beta-ketoacyl-[acyl-carrier-protein] synthase I (EC 2.3.1.41); beta-ketoacyl-[acyl-carrier-protein] synthase II (EC 2.3.1.179). Genes: RPR_03070 (C4K1F2)
  a fatty acyl-[ACP] + malonyl-[ACP] + H(+) = a 3-oxoacyl-[ACP] + holo-[ACP] + CO2 [RHEA:22836]
  (9Z)-hexadecenoyl-[ACP] + malonyl-[ACP] + H(+) = 3-oxo-(11Z)-octadecenoyl-[ACP] + holo-[ACP] + CO2 [RHEA:55040]
Other members. Genes: acpP (RPR_03075, C4K1F3)
